FAD biosynthesis in Haloarcula quadrata

Class: Cofactor biosynthesis. Proteins placed by automatic annotation (unreviewed entries).

Sub-pathway: FAD from FMN
Step 1 of 1: FAD synthase (EC 2.7.7.2). Genes: ribL (BDK61_2449, A0A495R744)
  FMN + ATP + H(+) = FAD + diphosphate [RHEA:17237]
